Organism: Paenibacillus borealis. Proteins placed by automatic annotation (unreviewed entries).

Sub-pathway: D-alanine from L-alanine
Step 1 of 1: alanine racemase (EC 5.1.1.1). Genes: PBOR_06500 (A0A089LBU7)
  L-alanine = D-alanine [RHEA:20249]

Pathway: D-alanine biosynthesis (amino-acid biosynthesis) in Paenibacillus borealis.
